Organism: Chenopodium quinoa
Source: MapMan bin assignment (MapMan store resource 546)

Genes assigned to this bin (8):
aur62013506-ra, aur62026765-ra, aur62044471-ra, aur62025488-ra, aur62026766-ra, aur62008750-ra, aur62013507-ra, aur62002159-ra

MapMan bin: Lipid metabolism > sphingolipid metabolism > sphingolipid transport > glycolipid transfer protein (GLTP)
Identifier: 5.4.4.2
Parent bin: Lipid metabolism > sphingolipid metabolism > sphingolipid transport
